AGORA2 Spiroplasma culicicola AES 1: Peptide metabolism
Organism: Spiroplasma culicicola AES 1
18 reactions and 3 genes.

- L-alanyl-L-aspartate + H2O <=> L-alanine + L-aspartate in the cytosol. Hydrolysis of L-alanyl-L-aspartate (EC 3.4.11.23), encoded by SCULI_RS04840 or SCULI_RS05110 or SCULI_RS03790.
- L-alanyl-L-glutamine + H2O <=> L-alanine + L-glutamine in the cytosol. Hydrolysis of L-alanyl-L-glutamine (EC 3.4.11.23), encoded by SCULI_RS04840 or SCULI_RS05110 or SCULI_RS03790.
- L-alanyl-L-glutamate + H2O <=> L-alanine + L-glutamate in the cytosol. Hydrolysis of L-alanyl-L-glutamate (EC 3.4.11.23), encoded by SCULI_RS04840 or SCULI_RS05110 or SCULI_RS03790.
- L-alanylglycine + H2O <=> L-alanine + Glycine in the cytosol. Hydrolysis of L-alanylglycine (EC 3.4.11.23), encoded by SCULI_RS04840 or SCULI_RS05110 or SCULI_RS03790.
- L-alanyl-L-histidine + H2O <=> L-alanine + L-histidine in the cytosol. Hydrolysis of L-alanyl-L-histidine (EC 3.4.11.23), encoded by SCULI_RS04840 or SCULI_RS05110 or SCULI_RS03790.
- L-alanyl-L-leucine + H2O <=> L-alanine + L-leucine in the cytosol. Hydrolysis of L-alanyl-L-leucine (EC 3.4.11.23), encoded by SCULI_RS04840 or SCULI_RS05110 or SCULI_RS03790.
- L-alanyl-L-threonine + H2O <=> L-alanine + L-threonine in the cytosol. Hydrolysis of L-alanyl-L-threonine (EC 3.4.11.23), encoded by SCULI_RS04840 or SCULI_RS05110 or SCULI_RS03790.
- H2O + L-methionyl-L-alanine <=> L-alanine + L-methionine in the cytosol. Hydrolysis of L-methionyl-L-alanine (EC 3.4.11.23), encoded by SCULI_RS04840 or SCULI_RS05110 or SCULI_RS03790.
- Glycyl-L-methionine + H2O <=> Glycine + L-methionine in the cytosol. Hydrolysis of Glycyl-L-methionine (EC 3.4.11.23), encoded by SCULI_RS04840 or SCULI_RS05110 or SCULI_RS03790.
- Glycyl-L-asparagine + H2O <=> L-asparagine + Glycine in the cytosol. Hydrolysis of Glycyl-L-asparagine (EC 3.4.11.23), encoded by SCULI_RS04840 or SCULI_RS05110 or SCULI_RS03790.
- Glycyl-L-aspartate + H2O <=> L-aspartate + Glycine in the cytosol. Hydrolysis of Glycyl-L-aspartate (EC 3.4.11.23), encoded by SCULI_RS04840 or SCULI_RS05110 or SCULI_RS03790.
- Glycyl-L-glutamine + H2O <=> L-glutamine + Glycine in the cytosol. Hydrolysis of Glycyl-L-glutamine (EC 3.4.11.23), encoded by SCULI_RS04840 or SCULI_RS05110 or SCULI_RS03790.
- Glycyl-L-glutamate + H2O <=> L-glutamate + Glycine in the cytosol. Hydrolysis of Glycyl-L-glutamate (EC 3.4.11.23), encoded by SCULI_RS04840 or SCULI_RS05110 or SCULI_RS03790.
- Glycylleucine + H2O <=> Glycine + L-leucine in the cytosol. Hydrolysis of Glycylleucine (EC 3.4.11.2), encoded by SCULI_RS04840 or SCULI_RS05110 or SCULI_RS03790.
- Glycylphenylalanine + H2O <=> Glycine + L-phenylalanine in the cytosol. Hydrolysis of Glycylphenylalanine (EC 3.4.11.2), encoded by SCULI_RS04840 or SCULI_RS05110 or SCULI_RS03790.
- Glycylproline + H2O <=> Glycine + L-proline in the cytosol. Hydrolysis of Prolylglycine (EC 3.4.13.18), encoded by SCULI_RS04840 or SCULI_RS05110 or SCULI_RS03790.
- Glycyl-L-tyrosine + H2O <=> Glycine + L-tyrosine in the cytosol. Hydrolysis of Glycyl-L-tyrosine (EC 3.4.11.23), encoded by SCULI_RS04840 or SCULI_RS05110 or SCULI_RS03790.
- Gly-Cys + H2O => L-cysteine + Glycine in the cytosol. Gly-Cys aminopeptidase, encoded by SCULI_RS04840 or SCULI_RS05110 or SCULI_RS03790.